Amino acid metabolism > biosynthesis > pyruvate family > pyruvate-derived amino acids > leucine > 3-isopropylmalate dehydrogenase
Triticum turgidum, MapMan bin assignment (PLAZA 5.0)

Identifier: 4.1.3.2.5.3
Parent bin: Amino acid metabolism > biosynthesis > pyruvate family > pyruvate-derived amino acids > leucine

Genes assigned to this bin (3):
- TRITD2Av1G291560
- TRITD2Bv1G261340
- TRITD3Bv1G001000
